Clusters of the STRING functional association network
Organism: Aegilops tauschii

F-box only protein 31/39, and Protein of unknown function (DUF295): A0A452Z9Z7 (DUF295 domain-containing protein); A0A453DLB6 (DUF295 domain-containing protein); A0A453GGG1 (F-box domain-containing protein); A0A453LJV6 (DUF4220 domain-containing protein); A0A453PY80 (Uncharacterized protein)
Mixed, incl. Response to photooxidative stress, and Protein of unknown function (DUF295): A0A452ZA62 (DUF295 domain-containing protein); A0A453CT19 (F-box domain-containing protein); A0A453LMF6 (DUF4220 domain-containing protein); A0A453N3B4 (Uncharacterized protein); A0A453N554 (DUF4220 domain-containing protein); A0A453Q1J1 (Uncharacterized protein); A0A453QQ84 (Uncharacterized protein)
Mixed, incl. Protein of unknown function (DUF1639), and Ovate protein family: A0A452XI45 (Uncharacterized protein); A0A452ZSR6 (Uncharacterized protein); A0A453CKI1 (Uncharacterized protein); A0A453GF06 (Uncharacterized protein); A0A453K9G4 (OVATE domain-containing protein); A0A453L9S8 (Uncharacterized protein)
Mixed, incl. GTP-binding protein Obg/CgtA, and tRNA 2-O-methyltransferase activity: A0A452YMD5 (50S ribosomal protein L20); A0A453B5Z0 (SpoU_methylase domain-containing protein); A0A453KG18 (PseudoU_synth_2 domain-containing protein); A0A453SL43 (Uncharacterized protein); A0A453T283 (OBG-type G domain-containing protein)
Mixed, incl. Cysteine-type endopeptidase inhibitor activity, and Protein of unknown function (DUF1645): A0A452XRJ9 (Uncharacterized protein); A0A452XWS3 (DUF4220 domain-containing protein); A0A452Z1Y9 (CASP-like protein); A0A453ADU6 (DUF4220 domain-containing protein); A0A453F604 (Uncharacterized protein); A0A453GCI7 (NB-ARC domain-containing protein); A0A453GFY6 (Uncharacterized protein); A0A453GG51 (Uncharacterized protein); A0A453HEM5 (Cystatin domain-containing protein); A0A453HNR2 (Uncharacterized protein); A0A453INR4 (Cystatin domain-containing protein); A0A453JJJ0 (NB-ARC domain-containing protein); A0A453LIX5 (Uncharacterized protein); A0A453LJ03 (Uncharacterized protein); A0A453LJ12 (Uncharacterized protein); A0A453LJ18 (Uncharacterized protein); A0A453MXG3 (DUF4220 domain-containing protein); A0A453N6G5 (Uncharacterized protein); A0A453SJA5 (Cystatin domain-containing protein)
Mixed, incl. Protein of unknown function (DUF1645), and Cysteine-type endopeptidase inhibitor activity: A0A452XRJ9 (Uncharacterized protein); A0A452XWS3 (DUF4220 domain-containing protein); A0A453F604 (Uncharacterized protein); A0A453GFY6 (Uncharacterized protein); A0A453HEM5 (Cystatin domain-containing protein); A0A453HNR2 (Uncharacterized protein); A0A453LIX5 (Uncharacterized protein); A0A453LJ03 (Uncharacterized protein); A0A453LJ12 (Uncharacterized protein); A0A453MXG3 (DUF4220 domain-containing protein); A0A453N6G5 (Uncharacterized protein); A0A453SJA5 (Cystatin domain-containing protein)
Mixed, incl. Aspartic acid proteinase inhibitor, and Protein of unknown function (DUF1645): A0A452XRJ9 (Uncharacterized protein); A0A452XWS3 (DUF4220 domain-containing protein); A0A453HEM5 (Cystatin domain-containing protein); A0A453HNR2 (Uncharacterized protein); A0A453LJ12 (Uncharacterized protein); A0A453N6G5 (Uncharacterized protein)
Protein of unknown function DUF674, and Response to photooxidative stress: A0A452XPE7 (DUF4220 domain-containing protein); A0A453CUC0 (Uncharacterized protein); A0A453E262 (Uncharacterized protein); A0A453LJ59 (Uncharacterized protein); A0A453MTK3 (Uncharacterized protein); A0A453TD54 (DUF4220 domain-containing protein)
Mixed, incl. Armadillo/beta-catenin-like repeat, and Protein of unknown function (DUF740): A0A452XNH7 (DUF4220 domain-containing protein); A0A452Z2M2 (DUF4220 domain-containing protein); A0A453BTL4 (RING-type E3 ubiquitin transferase); A0A453CXH8 (Uncharacterized protein); A0A453DMG1 (Uncharacterized protein); A0A453FRF7 (Uncharacterized protein); A0A453Q6N7 (Uncharacterized protein); A0A453QPD6 (Uncharacterized protein)
Mixed, incl. PTM/DIR17-like, Tudor domain, and Protein of unknown function DUF761, plant: A0A453B0Y0 (Uncharacterized protein); A0A453G4Z9 (Uncharacterized protein); A0A453I939 (Uncharacterized protein); A0A453KTB6 (Uncharacterized protein); A0A453MVR8 (Uncharacterized protein)
Alpha/beta knot methyltransferases, and tRNA methylthiolation: A0A452Y9H9 (TP_methylase domain-containing protein); A0A453C0E9 (Uncharacterized protein); A0A453CT72 (Uncharacterized protein); A0A453HAH8 (Uncharacterized protein); A0A453RJH0 (SpoU_methylase domain-containing protein)
Mostly uncharacterized, incl. Fantastic Four domain, and SUZ domain: A0A452XZ76 (DUF295 domain-containing protein); A0A453ASK3 (Uncharacterized protein); A0A453C3A4 (Uncharacterized protein); A0A453CH48 (DUF295 domain-containing protein); A0A453CNR6 (Uncharacterized protein); A0A453CX54 (Uncharacterized protein); A0A453DTU3 (Uncharacterized protein); A0A453E1M2 (Uncharacterized protein); A0A453E223 (Uncharacterized protein); A0A453EEN6 (Uncharacterized protein); A0A453HNH1 (Uncharacterized protein); A0A453JJD1 (DUF295 domain-containing protein); A0A453JXU8 (Uncharacterized protein); A0A453K9D1 (Uncharacterized protein); A0A453K9Q4 (Uncharacterized protein); A0A453KCM8 (Uncharacterized protein); A0A453L551 (Uncharacterized protein); A0A453LKF1 (Uncharacterized protein); A0A453NZF1 (DYW_deaminase domain-containing protein); A0A453S5Q8 (F-box domain-containing protein); A0A453SRP9 (Uncharacterized protein)
Mostly uncharacterized, incl. Fantastic Four domain, and NFD6/NOXY2-like: A0A452XZ76 (DUF295 domain-containing protein); A0A453ASK3 (Uncharacterized protein); A0A453C3A4 (Uncharacterized protein); A0A453CH48 (DUF295 domain-containing protein); A0A453CNR6 (Uncharacterized protein); A0A453DTU3 (Uncharacterized protein); A0A453EEN6 (Uncharacterized protein); A0A453HNH1 (Uncharacterized protein); A0A453JJD1 (DUF295 domain-containing protein); A0A453K9D1 (Uncharacterized protein); A0A453K9Q4 (Uncharacterized protein); A0A453KCM8 (Uncharacterized protein); A0A453L551 (Uncharacterized protein); A0A453LKF1 (Uncharacterized protein); A0A453S5Q8 (F-box domain-containing protein); A0A453SRP9 (Uncharacterized protein)
Mostly uncharacterized, incl. NFD6/NOXY2-like, and Protein kinase inhibitor activity: A0A453ASK3 (Uncharacterized protein); A0A453C3A4 (Uncharacterized protein); A0A453CH48 (DUF295 domain-containing protein); A0A453CNR6 (Uncharacterized protein); A0A453DTU3 (Uncharacterized protein); A0A453EEN6 (Uncharacterized protein); A0A453JJD1 (DUF295 domain-containing protein); A0A453K9D1 (Uncharacterized protein); A0A453KCM8 (Uncharacterized protein); A0A453L551 (Uncharacterized protein); A0A453LKF1 (Uncharacterized protein)
Mixed, incl. NFD6/NOXY2-like, and Positive regulation of signal transduction: A0A453ASK3 (Uncharacterized protein); A0A453CH48 (DUF295 domain-containing protein); A0A453CNR6 (Uncharacterized protein); A0A453EEN6 (Uncharacterized protein); A0A453LKF1 (Uncharacterized protein)
Mixed, incl. Protein kinase inhibitor activity, and Protein of unknown function (DUF295): A0A453C3A4 (Uncharacterized protein); A0A453DTU3 (Uncharacterized protein); A0A453JJD1 (DUF295 domain-containing protein); A0A453K9D1 (Uncharacterized protein); A0A453KCM8 (Uncharacterized protein)
Fantastic Four domain, and F-box domain: A0A452XZ76 (DUF295 domain-containing protein); A0A453HNH1 (Uncharacterized protein); A0A453K9Q4 (Uncharacterized protein); A0A453S5Q8 (F-box domain-containing protein); A0A453SRP9 (Uncharacterized protein)
Mixed, incl. SUZ domain, and Complex 1 protein (LYR family): A0A453CX54 (Uncharacterized protein); A0A453E1M2 (Uncharacterized protein); A0A453E223 (Uncharacterized protein); A0A453JXU8 (Uncharacterized protein); A0A453NZF1 (DYW_deaminase domain-containing protein)
Mixed, incl. VQ motif-containing protein 4/11/13/19/31/33, and Protein PYRICULARIA ORYZAE RESISTANCE 21: A0A453ED34 (VQ domain-containing protein); A0A453KK61 (Uncharacterized protein); A0A453LT37 (Uncharacterized protein); A0A453MIL9 (Uncharacterized protein); A0A453PJN2 (F-box domain-containing protein); A0A453SHR6 (Uncharacterized protein)
Mixed, incl. Wound-induced protein, and Defensin, plant: A0A452XDC0 (Knot1 domain-containing protein); A0A452XJH5 (Knot1 domain-containing protein); A0A452XJH7 (Knot1 domain-containing protein); A0A452XR74 (Knot1 domain-containing protein); A0A452XR82 (Knot1 domain-containing protein); A0A452XR90 (Knot1 domain-containing protein); A0A452Z3N1 (Uncharacterized protein); A0A452ZD26 (Uncharacterized protein); A0A452ZEN7 (WAT1-related protein); A0A453A1X5 (Uncharacterized protein); A0A453ADC6 (Knot1 domain-containing protein); A0A453AMU1 (Uncharacterized protein); A0A453B2T7 (Uncharacterized protein); A0A453B561 (Uncharacterized protein); A0A453BDI1 (Apple domain-containing protein); A0A453BUN9 (Uncharacterized protein); A0A453D3J9 (Uncharacterized protein); A0A453D3K8 (Uncharacterized protein); A0A453D3L9 (Uncharacterized protein); A0A453D4F7 (Uncharacterized protein); A0A453D7T0 (AAI domain-containing protein); A0A453DAV5 (Uncharacterized protein); A0A453DAZ2 (Uncharacterized protein); A0A453DB55 (Uncharacterized protein); A0A453DB65 (Uncharacterized protein); A0A453DB84 (Uncharacterized protein); A0A453DB99 (Uncharacterized protein); A0A453DBA4 (Uncharacterized protein); A0A453DBD4 (Uncharacterized protein); A0A453DJA3 (F-box domain-containing protein); A0A453E7J0 (Uncharacterized protein); A0A453EJR8 (Uncharacterized protein); A0A453F7S8 (Uncharacterized protein); A0A453FJ12 (Uncharacterized protein); A0A453FR65 (WAT1-related protein); A0A453FUT3 (Uncharacterized protein); A0A453GC12 (Uncharacterized protein); A0A453GEA6 (Knot1 domain-containing protein); A0A453GY99 (Uncharacterized protein); A0A453GYG4 (Uncharacterized protein); A0A453GZ15 (OVATE domain-containing protein); A0A453HJ82 (BURP domain-containing protein); A0A453IRF0 (Uncharacterized protein); A0A453J222 (Knot1 domain-containing protein); A0A453J2F3 (Knot1 domain-containing protein); A0A453J2T0 (Knot1 domain-containing protein); A0A453J5B6 (Uncharacterized protein); A0A453L8M7 (Uncharacterized protein); A0A453L9M9 (Uncharacterized protein); A0A453LIA0 (Uncharacterized protein); A0A453MV88 (Uncharacterized protein); A0A453N2B5 (Knot1 domain-containing protein); A0A453NF02 (Uncharacterized protein); A0A453Q156 (Uncharacterized protein); A0A453R600 (Protein kinase domain-containing protein); A0A453RK59 (Uncharacterized protein); A0A453SFS5 (PAP2_C domain-containing protein); A0A453SUF5 (Uncharacterized protein); A0A453SUL8 (Uncharacterized protein)
Mixed, incl. Wound-induced protein, and Defensin, plant: A0A452XDC0 (Knot1 domain-containing protein); A0A452XJH5 (Knot1 domain-containing protein); A0A452XJH7 (Knot1 domain-containing protein); A0A452XR74 (Knot1 domain-containing protein); A0A452XR82 (Knot1 domain-containing protein); A0A452XR90 (Knot1 domain-containing protein); A0A452Z3N1 (Uncharacterized protein); A0A452ZD26 (Uncharacterized protein); A0A453A1X5 (Uncharacterized protein); A0A453ADC6 (Knot1 domain-containing protein); A0A453AMU1 (Uncharacterized protein); A0A453B2T7 (Uncharacterized protein); A0A453B561 (Uncharacterized protein); A0A453BDI1 (Apple domain-containing protein); A0A453BUN9 (Uncharacterized protein); A0A453D3J9 (Uncharacterized protein); A0A453D3K8 (Uncharacterized protein); A0A453D4F7 (Uncharacterized protein); A0A453D7T0 (AAI domain-containing protein); A0A453DAV5 (Uncharacterized protein); A0A453DAZ2 (Uncharacterized protein); A0A453DB55 (Uncharacterized protein); A0A453DB65 (Uncharacterized protein); A0A453DB84 (Uncharacterized protein); A0A453DBA4 (Uncharacterized protein); A0A453DBD4 (Uncharacterized protein); A0A453DJA3 (F-box domain-containing protein); A0A453E7J0 (Uncharacterized protein); A0A453EJR8 (Uncharacterized protein); A0A453F7S8 (Uncharacterized protein); A0A453FJ12 (Uncharacterized protein); A0A453FR65 (WAT1-related protein); A0A453FUT3 (Uncharacterized protein); A0A453GC12 (Uncharacterized protein); A0A453GEA6 (Knot1 domain-containing protein); A0A453GY99 (Uncharacterized protein); A0A453GYG4 (Uncharacterized protein); A0A453GZ15 (OVATE domain-containing protein); A0A453HJ82 (BURP domain-containing protein); A0A453IRF0 (Uncharacterized protein); A0A453J222 (Knot1 domain-containing protein); A0A453J2T0 (Knot1 domain-containing protein); A0A453J5B6 (Uncharacterized protein); A0A453L8M7 (Uncharacterized protein); A0A453L9M9 (Uncharacterized protein); A0A453MV88 (Uncharacterized protein); A0A453NF02 (Uncharacterized protein); A0A453Q156 (Uncharacterized protein); A0A453R600 (Protein kinase domain-containing protein); A0A453RK59 (Uncharacterized protein); A0A453SFS5 (PAP2_C domain-containing protein); A0A453SUF5 (Uncharacterized protein); A0A453SUL8 (Uncharacterized protein)
Mixed, incl. Wound-induced protein, and Defensin, plant: A0A452XJH5 (Knot1 domain-containing protein); A0A452XJH7 (Knot1 domain-containing protein); A0A452XR74 (Knot1 domain-containing protein); A0A452XR82 (Knot1 domain-containing protein); A0A452XR90 (Knot1 domain-containing protein); A0A452ZD26 (Uncharacterized protein); A0A453A1X5 (Uncharacterized protein); A0A453ADC6 (Knot1 domain-containing protein); A0A453AMU1 (Uncharacterized protein); A0A453B2T7 (Uncharacterized protein); A0A453B561 (Uncharacterized protein); A0A453BDI1 (Apple domain-containing protein); A0A453BUN9 (Uncharacterized protein); A0A453D3J9 (Uncharacterized protein); A0A453D3K8 (Uncharacterized protein); A0A453D4F7 (Uncharacterized protein); A0A453D7T0 (AAI domain-containing protein); A0A453DAV5 (Uncharacterized protein); A0A453DB55 (Uncharacterized protein); A0A453DB65 (Uncharacterized protein); A0A453DB84 (Uncharacterized protein); A0A453DBD4 (Uncharacterized protein); A0A453DJA3 (F-box domain-containing protein); A0A453E7J0 (Uncharacterized protein); A0A453EJR8 (Uncharacterized protein); A0A453F7S8 (Uncharacterized protein); A0A453FJ12 (Uncharacterized protein); A0A453FR65 (WAT1-related protein); A0A453FUT3 (Uncharacterized protein); A0A453GC12 (Uncharacterized protein); A0A453GY99 (Uncharacterized protein); A0A453GYG4 (Uncharacterized protein); A0A453GZ15 (OVATE domain-containing protein); A0A453HJ82 (BURP domain-containing protein); A0A453IRF0 (Uncharacterized protein); A0A453J222 (Knot1 domain-containing protein); A0A453J2T0 (Knot1 domain-containing protein); A0A453J5B6 (Uncharacterized protein); A0A453L8M7 (Uncharacterized protein); A0A453L9M9 (Uncharacterized protein); A0A453MV88 (Uncharacterized protein); A0A453NF02 (Uncharacterized protein); A0A453Q156 (Uncharacterized protein); A0A453R600 (Protein kinase domain-containing protein); A0A453RK59 (Uncharacterized protein); A0A453SFS5 (PAP2_C domain-containing protein); A0A453SUF5 (Uncharacterized protein); A0A453SUL8 (Uncharacterized protein)
Mixed, incl. Wound-induced protein, and Defensin, plant: A0A452XJH7 (Knot1 domain-containing protein); A0A452XR90 (Knot1 domain-containing protein); A0A452ZD26 (Uncharacterized protein); A0A453A1X5 (Uncharacterized protein); A0A453AMU1 (Uncharacterized protein); A0A453B2T7 (Uncharacterized protein); A0A453B561 (Uncharacterized protein); A0A453BDI1 (Apple domain-containing protein); A0A453BUN9 (Uncharacterized protein); A0A453D3J9 (Uncharacterized protein); A0A453D4F7 (Uncharacterized protein); A0A453D7T0 (AAI domain-containing protein); A0A453DAV5 (Uncharacterized protein); A0A453DB65 (Uncharacterized protein); A0A453DBD4 (Uncharacterized protein); A0A453DJA3 (F-box domain-containing protein); A0A453E7J0 (Uncharacterized protein); A0A453EJR8 (Uncharacterized protein); A0A453FJ12 (Uncharacterized protein); A0A453FR65 (WAT1-related protein); A0A453GC12 (Uncharacterized protein); A0A453GY99 (Uncharacterized protein); A0A453GYG4 (Uncharacterized protein); A0A453GZ15 (OVATE domain-containing protein); A0A453IRF0 (Uncharacterized protein); A0A453J222 (Knot1 domain-containing protein); A0A453J2T0 (Knot1 domain-containing protein); A0A453J5B6 (Uncharacterized protein); A0A453L8M7 (Uncharacterized protein); A0A453L9M9 (Uncharacterized protein); A0A453MV88 (Uncharacterized protein); A0A453NF02 (Uncharacterized protein); A0A453Q156 (Uncharacterized protein); A0A453R600 (Protein kinase domain-containing protein); A0A453RK59 (Uncharacterized protein); A0A453SUF5 (Uncharacterized protein); A0A453SUL8 (Uncharacterized protein)
Mixed, incl. Wound-induced protein, and Defensin, plant: A0A452XJH7 (Knot1 domain-containing protein); A0A452XR90 (Knot1 domain-containing protein); A0A452ZD26 (Uncharacterized protein); A0A453A1X5 (Uncharacterized protein); A0A453B2T7 (Uncharacterized protein); A0A453BDI1 (Apple domain-containing protein); A0A453D3J9 (Uncharacterized protein); A0A453D4F7 (Uncharacterized protein); A0A453D7T0 (AAI domain-containing protein); A0A453DBD4 (Uncharacterized protein); A0A453DJA3 (F-box domain-containing protein); A0A453E7J0 (Uncharacterized protein); A0A453EJR8 (Uncharacterized protein); A0A453FJ12 (Uncharacterized protein); A0A453FR65 (WAT1-related protein); A0A453GC12 (Uncharacterized protein); A0A453GYG4 (Uncharacterized protein); A0A453GZ15 (OVATE domain-containing protein); A0A453IRF0 (Uncharacterized protein); A0A453J222 (Knot1 domain-containing protein); A0A453J5B6 (Uncharacterized protein); A0A453L8M7 (Uncharacterized protein); A0A453L9M9 (Uncharacterized protein); A0A453MV88 (Uncharacterized protein); A0A453NF02 (Uncharacterized protein); A0A453Q156 (Uncharacterized protein); A0A453R600 (Protein kinase domain-containing protein); A0A453SUF5 (Uncharacterized protein); A0A453SUL8 (Uncharacterized protein)
Mixed, incl. Wound-induced protein, and NFD6/NOXY2-like: A0A452XR90 (Knot1 domain-containing protein); A0A453A1X5 (Uncharacterized protein); A0A453B2T7 (Uncharacterized protein); A0A453BDI1 (Apple domain-containing protein); A0A453D4F7 (Uncharacterized protein); A0A453D7T0 (AAI domain-containing protein); A0A453DBD4 (Uncharacterized protein); A0A453DJA3 (F-box domain-containing protein); A0A453E7J0 (Uncharacterized protein); A0A453EJR8 (Uncharacterized protein); A0A453FJ12 (Uncharacterized protein); A0A453GC12 (Uncharacterized protein); A0A453GYG4 (Uncharacterized protein); A0A453GZ15 (OVATE domain-containing protein); A0A453IRF0 (Uncharacterized protein); A0A453J222 (Knot1 domain-containing protein); A0A453L8M7 (Uncharacterized protein); A0A453L9M9 (Uncharacterized protein); A0A453MV88 (Uncharacterized protein); A0A453NF02 (Uncharacterized protein); A0A453Q156 (Uncharacterized protein); A0A453R600 (Protein kinase domain-containing protein); A0A453SUF5 (Uncharacterized protein); A0A453SUL8 (Uncharacterized protein)
Mixed, incl. NFD6/NOXY2-like, and Wound-induced protein: A0A453A1X5 (Uncharacterized protein); A0A453B2T7 (Uncharacterized protein); A0A453BDI1 (Apple domain-containing protein); A0A453D4F7 (Uncharacterized protein); A0A453D7T0 (AAI domain-containing protein); A0A453DBD4 (Uncharacterized protein); A0A453E7J0 (Uncharacterized protein); A0A453EJR8 (Uncharacterized protein); A0A453FJ12 (Uncharacterized protein); A0A453GYG4 (Uncharacterized protein); A0A453GZ15 (OVATE domain-containing protein); A0A453IRF0 (Uncharacterized protein); A0A453J222 (Knot1 domain-containing protein); A0A453L9M9 (Uncharacterized protein); A0A453MV88 (Uncharacterized protein); A0A453NF02 (Uncharacterized protein); A0A453Q156 (Uncharacterized protein); A0A453R600 (Protein kinase domain-containing protein); A0A453SUL8 (Uncharacterized protein)
Mixed, incl. NFD6/NOXY2-like, and Chloride ion homeostasis: A0A453A1X5 (Uncharacterized protein); A0A453BDI1 (Apple domain-containing protein); A0A453DBD4 (Uncharacterized protein); A0A453EJR8 (Uncharacterized protein); A0A453FJ12 (Uncharacterized protein); A0A453GYG4 (Uncharacterized protein); A0A453IRF0 (Uncharacterized protein); A0A453J222 (Knot1 domain-containing protein); A0A453MV88 (Uncharacterized protein); A0A453R600 (Protein kinase domain-containing protein); A0A453SUL8 (Uncharacterized protein)
Mixed, incl. Chloride ion homeostasis, and Transcription factor IBH1-like: A0A453A1X5 (Uncharacterized protein); A0A453BDI1 (Apple domain-containing protein); A0A453DBD4 (Uncharacterized protein); A0A453GYG4 (Uncharacterized protein); A0A453MV88 (Uncharacterized protein); A0A453R600 (Protein kinase domain-containing protein)
Mixed, incl. Non-specific lipid-transfer protein type 2, and Wound-induced protein: A0A453B2T7 (Uncharacterized protein); A0A453D4F7 (Uncharacterized protein); A0A453D7T0 (AAI domain-containing protein); A0A453E7J0 (Uncharacterized protein); A0A453NF02 (Uncharacterized protein); A0A453Q156 (Uncharacterized protein)
Mixed, incl. Putative nuclear localisation signal, and At3g27210-like: A0A453AMU1 (Uncharacterized protein); A0A453B561 (Uncharacterized protein); A0A453BUN9 (Uncharacterized protein); A0A453DB65 (Uncharacterized protein); A0A453GY99 (Uncharacterized protein); A0A453RK59 (Uncharacterized protein)
Mixed, incl. Diacylglycerol cholinephosphotransferase activity, and Wound-induced protein: A0A453D3K8 (Uncharacterized protein); A0A453F7S8 (Uncharacterized protein); A0A453FUT3 (Uncharacterized protein); A0A453HJ82 (BURP domain-containing protein); A0A453SFS5 (PAP2_C domain-containing protein)
Mixed, incl. Defensin, plant, and Myb/SANT-like domain: A0A452YYV7 (Uncharacterized protein); A0A453IQP4 (Uncharacterized protein); A0A453R074 (Myb_DNA-bind_3 domain-containing protein); A0A453R2D4 (F-box domain-containing protein); A0A453R5K9 (Knot1 domain-containing protein)
Mixed, incl. Cyclin, N-terminal domain, and miRNA metabolic process: A0A453AZX2 (Uncharacterized protein); A0A453DB05 (Uncharacterized protein); A0A453ECD9 (Dirigent protein); A0A453IJ55 (Cyclin N-terminal domain-containing protein); A0A453M620 (F-box domain-containing protein); A0A453QET6 (PGG domain-containing protein)
Mostly uncharacterized, incl. Arabinogalactan peptide, and Negative regulation of developmental growth: A0A453AKG7 (VQ domain-containing protein); A0A453BW90 (Uncharacterized protein); A0A453DRG8 (Uncharacterized protein); A0A453EXA8 (Uncharacterized protein); A0A453F5W0 (Uncharacterized protein); A0A453LI75 (Uncharacterized protein); A0A453LJ43 (Uncharacterized protein); A0A453LT33 (Uncharacterized protein); A0A453QR91 (F-box domain-containing protein); A0A453T429 (Uncharacterized protein); A0A453TAD1 (SWIM-type domain-containing protein)
Mixed, incl. Arabinogalactan peptide, and Seed maturation protein: A0A453AKG7 (VQ domain-containing protein); A0A453BW90 (Uncharacterized protein); A0A453F5W0 (Uncharacterized protein); A0A453LT33 (Uncharacterized protein); A0A453T429 (Uncharacterized protein)
Mixed, incl. Phloem protein 2, and Tetraspani, plant: A0A452XJ99 (Uncharacterized protein); A0A452XLE6 (Uncharacterized protein); A0A452Y611 (DUF641 domain-containing protein); A0A452YAS3 (Uncharacterized protein); A0A452YSV6 (Uncharacterized protein); A0A452YVY3 (DUF630 domain-containing protein); A0A452YVY4 (Uncharacterized protein); A0A452Z136 (Uncharacterized protein); A0A452ZHM1 (Zeta_toxin domain-containing protein); A0A453AFG5 (NAC domain-containing protein); A0A453AUF1 (Uncharacterized protein); A0A453AUK9 (Uncharacterized protein); A0A453BAF0 (F-box domain-containing protein); A0A453CQS4 (Uncharacterized protein); A0A453E083 (F-box domain-containing protein); A0A453E2Z5 (Uncharacterized protein); A0A453EAS6 (Uncharacterized protein); A0A453EZC2 (DYW_deaminase domain-containing protein); A0A453F0H3 (Uncharacterized protein); A0A453FNK5 (Uncharacterized protein); A0A453FRW2 (Uncharacterized protein); A0A453GAE0 (Cystatin domain-containing protein); A0A453GAE4 (Cystatin domain-containing protein); A0A453GW65 (Transcription elongation factor 1 homolog); A0A453GZL1 (Uncharacterized protein); A0A453I1B0 (Uncharacterized protein); A0A453IR60 (Uncharacterized protein); A0A453IRE0 (F-box domain-containing protein); A0A453IT61 (Uncharacterized protein); A0A453ITN1 (Uncharacterized protein); A0A453J004 (BHLH domain-containing protein); A0A453J4A9 (Uncharacterized protein); A0A453J9J0 (Expansin-like EG45 domain-containing protein); A0A453JJ20 (Uncharacterized protein); A0A453JK43 (F-box domain-containing protein); A0A453KCJ4 (BZIP domain-containing protein); A0A453LSE5 (Uncharacterized protein); A0A453MSB8 (Uncharacterized protein); A0A453MUZ5 (Uncharacterized protein); A0A453N5H7 (Reticulon domain-containing protein); A0A453NQ46 (Uncharacterized protein); A0A453PZ25 (F-box domain-containing protein); A0A453Q0G3 (Uncharacterized protein); A0A453Q180 (F-box domain-containing protein); A0A453QCE4 (Uncharacterized protein); A0A453QKL7 (Uncharacterized protein); A0A453RYQ5 (F-box domain-containing protein); A0A453SA69 (F-box domain-containing protein); A0A453SC78 (Uncharacterized protein)
